Valine, leucine, and isoleucine metabolism in Hydrogenibacillus schlegelii MA 48
Subsystem of EMBL GEMs Hydrogenibacillus schlegelii MA 48, a genome-scale metabolic model of Hydrogenibacillus schlegelii MA 48. It holds 19 reactions and 16 genes.
The model file names no subsystems; reactions are grouped by the subsystem or pathway that their identifiers have in BiGG, VMH, KEGG or MetaCyc, so a group may be only a fragment of its pathway.

reaction | equation | compartment | EC | gene rule | PMID
3HBCOAHL: 3-hydroxyisobutyryl-CoA hydrolase | H2O + (S)-3-Hydroxyisobutyryl-CoA => CoA + H+ + 3-Hydroxy-2-methylpropanoate | cytosol | 3.1.2.4 | - | -
ACLS: Acetolactate synthase | H+ + 2 Pyruvate => (S)-2-Acetolactate + CO2 | cytosol | 2.2.1.6 | WP_066197314.1 and WP_066197317.1 | -
KARA1: Ketol-acid reductoisomerase (2,3-dihydroxy-3-methylbutanoate) | (R)-2,3-Dihydroxy-3-methylbutanoate + NADP+ <=> (S)-2-Acetolactate + H+ + NADPH | cytosol | 1.1.1.86 | WP_066197312.1 | -
ACOADH2: Acyl CoA dehydrogenase  isobutyryl CoA | O2 + 2 Isobutyryl-CoA => 2 H2O + 2 2-Methylprop-2-enoyl-CoA | cytosol | 1.3.99.2 | WP_066197283.1 or WP_066202778.1 or WP_082910468.1 | -
DHAD1: Dihydroxy-acid dehydratase (2,3-dihydroxy-3-methylbutanoate) | (R)-2,3-Dihydroxy-3-methylbutanoate => 3-Methyl-2-oxobutanoate + H2O | cytosol | 4.2.1.9 | WP_066197323.1 | -
IPPS: 2-isopropylmalate synthase | 3-Methyl-2-oxobutanoate + Acetyl-CoA + H2O => 3-Carboxy-3-hydroxy-4-methylpentanoate + CoA + H+ | cytosol | 2.3.3.13 | WP_066197309.1 | -
IPPMIb: 2-isopropylmalate hydratase | 2-Isopropylmaleate + H2O <=> 3-Carboxy-3-hydroxy-4-methylpentanoate | cytosol | 4.2.1.33 | WP_066197304.1 or (WP_066197304.1 and WP_066197964.1) | -
VALDHr: Valine dehydrogenase | H2O + NAD+ + L-Valine <=> 3-Methyl-2-oxobutanoate + H+ + NADH + Ammonium | cytosol | 1.4.1.23, 1.4.1.9 | WP_066198291.1 | -
VALTA: Valine transaminase | 2-Oxoglutarate + L-Valine <=> 3-Methyl-2-oxobutanoate + L-Glutamate | cytosol | 2.6.1.6 | WP_066197327.1 | -
ILETA: Isoleucine transaminase | 2-Oxoglutarate + L-Isoleucine <=> (S)-3-Methyl-2-oxopentanoate + L-Glutamate | cytosol | 2.6.1.42 | WP_066197327.1 | -
LEUTA: Leucine transaminase | 2-Oxoglutarate + L-Leucine <=> 4-Methyl-2-oxopentanoate + L-Glutamate | cytosol | 2.6.1.67 | WP_066197327.1 | -
LLEUDr: L leucine dehydrogenase | H2O + L-Leucine + NAD+ <=> 4-Methyl-2-oxopentanoate + H+ + NADH + Ammonium | cytosol | 1.4.1.9 | WP_066198291.1 | -
IPMD: 3-isopropylmalate dehydrogenase | 3-Carboxy-2-hydroxy-4-methylpentanoate + NAD+ => 3-Carboxy-4-methyl-2-oxopentanoate + H+ + NADH | cytosol | 1.1.1.85 | WP_066197306.1 or WP_066198367.1 | -
OMCDC: 2-Oxo-4-methyl-3-carboxypentanoate decarboxylation | 3-Carboxy-4-methyl-2-oxopentanoate + H+ => 4-Methyl-2-oxopentanoate + CO2 | cytosol | 1.1.1.85 | WP_066197306.1 (can also be spontaneous) | -
IPPMIa: 3-isopropylmalate dehydratase | 3-Carboxy-2-hydroxy-4-methylpentanoate <=> 2-Isopropylmaleate + H2O | cytosol | 4.2.1.33 | WP_066197304.1 or (WP_066197304.1 and WP_066197964.1) | -
THRD_L: L-threonine deaminase | L-Threonine => 2-Oxobutanoate + Ammonium | cytosol | 4.3.1.19 | WP_066197300.1 or WP_066203294.1 | -
ACHBS: 2-aceto-2-hydroxybutanoate synthase | 2-Oxobutanoate + H+ + Pyruvate => (S)-2-Aceto-2-hydroxybutanoate + CO2 | cytosol | 2.2.1.6 | WP_066197314.1 and WP_066197317.1 | -
KARA2: Ketol-acid reductoisomerase (2-Acetolactate) | (S)-2-Aceto-2-hydroxybutanoate + H+ + NADPH <=> (R)-2,3-Dihydroxy-3-methylpentanoate + NADP+ | cytosol | 1.1.1.86 | WP_066197312.1 | -
DHAD2: Dihydroxy-acid dehydratase (2,3-dihydroxy-3-methylpentanoate) | (R)-2,3-Dihydroxy-3-methylpentanoate => (S)-3-Methyl-2-oxopentanoate + H2O | cytosol | 4.2.1.9 | WP_066197323.1 | -